XMP biosynthesis via de novo pathway in Enterococcus devriesei

Class: Purine metabolism. Proteins placed by automatic annotation (unreviewed entries).

Sub-pathway: XMP from IMP
Step 1 of 1: IMP dehydrogenase (EC 1.1.1.205). Genes: guaB (RV00_GL000745, A0A1L8SSG3)
  IMP + NAD(+) + H2O = XMP + NADH + H(+) [RHEA:11708]
